16bestgem Pylaiella littoralis: glycogen biosynthesis II (from UDP-D-Glucose)
Organism: Pylaiella littoralis
3 reactions and 5 genes.

1. GLYCOGENIN-GLUCOSYLTRANSFERASE-RXN
   UDP-α-D-glucose + a -> an α-D-glucosyl-[glycogenin] + UDP + H+  (cytosol)
   Genes: (P_littoralis_Contig878_2_1) or (P_littoralis_Contig374_48_6) or (P_littoralis_Contig54_101_1) or (P_littoralis_Contig472_8_2)

2. RXN-7667
   UDP-α-D-glucose + an α-D-glucosyl-[glycogenin] -> (1,4-α-D-glucosyl)n-glucosyl glucogenin + UDP + H+  (cytosol)
   Genes: (P_littoralis_Contig878_2_1) or (P_littoralis_Contig374_48_6) or (P_littoralis_Contig54_101_1) or (P_littoralis_Contig472_8_2)

3. 1,4-alpha-glucan branching enzyme (RXN-7669)
   a glucosylated glycogenin -> a glycogen  (cytosol)
   Genes: P_littoralis_Contig487_20_1